A KEGG organism pathway
Organism: Metabacillus endolithicus (Prokaryotes > Bacteria > Bacilli > Metabacillus)
Projected from a reference pathway through KEGG orthologs, so not all of it need apply to this organism.

Reactions
* Formaldehyde => Formate. Formaldehyde + NAD+ + H2O <=> Formate + NADH + H+ (R00604, EC 1.2.1.46). Catalysed by glutathione-independent formaldehyde dehydrogenase: fdhA (MVE64_25545).
* Chloroacetaldehyde => Chloroacetic acid. Chloroacetaldehyde + NAD+ + H2O <=> Chloroacetic acid + NADH + H+ (R05286, EC 1.2.1.3). Catalysed by aldehyde dehydrogenase (NAD+): MVE64_09395, MVE64_18505, MVE64_19810.
* trans-3-Chloro-2-propene-1-ol => trans-3-Chloroallyl aldehyde. trans-3-Chloro-2-propene-1-ol + NAD+ <=> trans-3-Chloroallyl aldehyde + NADH + H+ (R05233, EC 1.1.1.1). Catalysed by S-(hydroxymethyl)glutathione dehydrogenase / alcohol dehydrogenase: MVE64_18375; alcohol dehydrogenase, propanol-preferring: adhP (MVE64_02115).
* trans-3-Chloroallyl aldehyde => trans-3-Chloroacrylic acid. trans-3-Chloroallyl aldehyde + H2O <=> trans-3-Chloroacrylic acid + 2 H+ (R05237, EC 1.2.1.3). Catalysed by aldehyde dehydrogenase (NAD+): MVE64_09395, MVE64_18505, MVE64_19810.
* cis-3-Chloro-2-propene-1-ol => cis-3-Chloroallyl aldehyde. cis-3-Chloro-2-propene-1-ol + NAD+ <=> cis-3-Chloroallyl aldehyde + NADH + H+ (R05234, EC 1.1.1.1). Catalysed by S-(hydroxymethyl)glutathione dehydrogenase / alcohol dehydrogenase: MVE64_18375; alcohol dehydrogenase, propanol-preferring: adhP.
* cis-3-Chloroallyl aldehyde => cis-3-Chloroacrylic acid. cis-3-Chloroallyl aldehyde + H2O <=> cis-3-Chloroacrylic acid + 2 H+ (R05238, EC 1.2.1.3). Catalysed by aldehyde dehydrogenase (NAD+): MVE64_09395, MVE64_18505, MVE64_19810.

Name of this pathway: Chloroalkane and chloroalkene degradation - Metabacillus endolithicus
KEGG pathway menl00625
Class: Metabolism > Xenobiotics biodegradation and metabolism
